Fatty acid beta-oxidation in Collybiopsis luxurians FD-317 M1

Class: Lipid metabolism. Proteins placed by automatic annotation (unreviewed entries).

Other members. Genes: GYMLUDRAFT_40275 (A0A0D0BIW6)
